Pathway: Peroxisome - Rugamonas sp. DEMB1
KEGG pathway rug04146
Organism: Rugamonas sp. DEMB1 (Prokaryotes > Bacteria > Betaproteobacteria > Rugamonas)
Projected from a reference pathway through KEGG orthologs, so not all of it need apply to this organism.
Class: Cellular Processes > Transport and catabolism

Peroxisomes are essential organelles that play a key role in redox signalling and lipid homeostasis. They contribute to many crucial metabolic processes such as fatty acid oxidation, biosynthesis of ether lipids and free radical detoxification. The biogenesis of peroxisomes starts with the early peroxins PEX3, PEX16 and PEX19 and proceeds via several steps. The import of membrane proteins into peroxisomes needs PEX19 for recognition, targeting and insertion via docking at PEX3. Matrix proteins in the cytosol are recognized by peroxisomal targeting signals (PTS) and transported to the docking complex at the peroxisomal membrane. Peroxisomes' deficiencies lead to severe and often fatal inherited peroxisomal disorders (PD). PDs are usually classified in two groups. The first group is disorders of peroxisome biogenesis which include Zellweger syndrome, and the second group is single peroxisomal enzyme deficiencies.

## Genes
- QC826_04215: phytanoyl-CoA dioxygenase family protein [K00477; EC 1.14.11.18]
- QC826_09520: long-chain fatty acid--CoA ligase [K01897; EC 6.2.1.3]
- QC826_11870: AMP-binding protein [K01897; EC 6.2.1.3]
- QC826_28855: AMP-binding protein [K01897; EC 6.2.1.3]
- nudC (QC826_30760): NAD(+) diphosphatase [K03426; EC 3.6.1.22]
- QC826_08675: FAD-binding oxidoreductase [K00803; EC 2.5.1.26]
- icd (QC826_21170): NADP-dependent isocitrate dehydrogenase [K00031; EC 1.1.1.42]
- QC826_29840: hydroxymethylglutaryl-CoA lyase [K01640; EC 4.1.3.4]
- QC826_07110: catalase [K03781; EC 1.11.1.6]
- sodB (QC826_21625): superoxide dismutase [Fe] [K04564; EC 1.15.1.1]
